Organism: Pedobacter terrae. Proteins placed by automatic annotation (unreviewed entries).

Sub-pathway: 2-dehydro-3-deoxy-D-gluconate from pectin
Step 1 of 5: pectinesterase (EC 3.1.1.11). Genes: SAMN05421827_103182 (A0A1G7RD84), SAMN05421827_103194 (A0A1G7RG45)
  [(1->4)-alpha-D-galacturonosyl methyl ester](n) + n H2O = [(1->4)-alpha-D-galacturonosyl](n) + n methanol + n H(+) [RHEA:22380]
Step 4 of 5: 5-dehydro-4-deoxy-D-glucuronate isomerase (EC 5.3.1.17). Genes: kduI (SAMN05421827_12337, A0A1G8C2Q7)
  5-dehydro-4-deoxy-D-glucuronate = 3-deoxy-D-glycero-2,5-hexodiulosonate [RHEA:23896]

Pathway: pectin degradation (glycan metabolism) in Pedobacter terrae.
